Fatty acid beta-oxidation in Cryobacterium ruanii

Class: Lipid metabolism. Proteins placed by automatic annotation (unreviewed entries).

Member: 3-hydroxyacyl-CoA dehydrogenase (EC 1.1.1.35). Genes: E3T47_05295 (A0A4R9AR18)
  a (3S)-3-hydroxyacyl-CoA + NAD(+) = a 3-oxoacyl-CoA + NADH + H(+) [RHEA:22432]
